Organism: Kushneria phyllosphaerae. Proteins placed by automatic annotation (unreviewed entries).

Sub-pathway: ppGpp from GDP
Step 1 of 1: guanosine-3',5'-bis(diphosphate) 3'-diphosphatase (EC 3.1.7.2). Genes: spoT (KSP9073_00363, A0A2R8CHL6)
  guanosine 3',5'-bis(diphosphate) + H2O = GDP + diphosphate + H(+) [RHEA:14253]

Pathway: ppGpp biosynthesis (purine metabolism) in Kushneria phyllosphaerae.
